CMP-3-deoxy-D-manno-octulosonate biosynthesis in Lysobacter defluvii IMMIB APB-9 = DSM 18482

Class: Nucleotide-sugar biosynthesis. Proteins placed by automatic annotation (unreviewed entries).

Sub-pathway: CMP-3-deoxy-D-manno-octulosonate from 3-deoxy-D-manno-octulosonate and CTP
Step 1 of 1: 3-deoxy-manno-octulosonate cytidylyltransferase (EC 2.7.7.38). Genes: kdsB (N791_03935, A0A0A0MAJ8)
  3-deoxy-alpha-D-manno-oct-2-ulosonate + CTP = CMP-3-deoxy-beta-D-manno-octulosonate + diphosphate [RHEA:23448]
